# Butanoate metabolism - Pseudoxanthomonas sp. SE1
KEGG pathway psse00650
Organism: Pseudoxanthomonas sp. SE1 (Prokaryotes > Bacteria > other Gammaproteobacteria > Pseudoxanthomonas)
Projected from a reference pathway through KEGG orthologs, so not all of it need apply to this organism.
Only part of this genome's gene assignments is listed here.
Class: Metabolism > Carbohydrate metabolism

[Ketone body biosynthesis, acetyl-CoA => acetoacetate/3-hydroxybutyrate/acetone (module M00088, partly present)]
1. Acetyl-CoA <=> Acetoacetyl-CoA. 2 Acetyl-CoA <=> CoA + Acetoacetyl-CoA (R00238, EC 2.3.1.9). Catalysed by acetyl-CoA C-acetyltransferase: OY559_00745, OY559_08375.
2. Acetoacetyl-CoA + Acetyl-CoA => (S)-3-Hydroxy-3-methylglutaryl-CoA. Reaction R01978.
3. (S)-3-Hydroxy-3-methylglutaryl-CoA => Acetoacetate + Acetyl-CoA. (S)-3-Hydroxy-3-methylglutaryl-CoA <=> Acetyl-CoA + Acetoacetate (R01360, EC 4.1.3.4). Catalysed by hydroxymethylglutaryl-CoA lyase: OY559_08300.
4. Acetoacetate <=> (R)-3-Hydroxybutanoate. (R)-3-Hydroxybutanoate + NAD+ <=> Acetoacetate + NADH + H+ (R01361, EC 1.1.1.30). Catalysed by 3-hydroxybutyrate dehydrogenase: OY559_12515.
5. From the product of step 3: Acetoacetate => Acetone. Reaction R01366.

[Further reactions]
* Succinate semialdehyde => Succinate. Succinate semialdehyde + NAD+ + H2O <=> Succinate + NADH + H+ (R00713, EC 1.2.1.16). Catalysed by succinate-semialdehyde dehydrogenase / glutarate-semialdehyde dehydrogenase: OY559_06290.
* Succinate semialdehyde => Succinate. Succinate semialdehyde + NADP+ + H2O <=> Succinate + NADPH + H+ (R00714, EC 1.2.1.16, 1.2.1.79). Catalysed by succinate-semialdehyde dehydrogenase / glutarate-semialdehyde dehydrogenase: OY559_06290.
* Acetoacetate <=> Acetoacetyl-CoA. Succinyl-CoA + Acetoacetate <=> Succinate + Acetoacetyl-CoA (R00410, EC 2.8.3.5). Catalysed by 3-oxoacid CoA-transferase subunit A: OY559_03540; 3-oxoacid CoA-transferase subunit B: OY559_03545.
* Succinate <=> Fumarate. Quinone + Succinate <=> Hydroquinone + Fumarate (R02164, EC 1.3.5.1). Catalysed by succinate dehydrogenase flavoprotein subunit: sdhA (OY559_12095); succinate dehydrogenase iron-sulfur subunit: OY559_12090; succinate dehydrogenase cytochrome b subunit: sdhC (OY559_12105); succinate dehydrogenase membrane anchor subunit: sdhD (OY559_12100).
* Pyruvate => (S)-2-Acetolactate. (S)-2-Acetolactate + CO2 <=> 2 Pyruvate (R00226, EC 2.2.1.6). Catalysed by acetolactate synthase I/II/III large subunit: ilvG (OY559_02665); acetolactate synthase II small subunit: OY559_02660.
* Crotonoyl-CoA => Butanoyl-CoA. Butanoyl-CoA + NAD+ <=> Crotonoyl-CoA + NADH + H+ (R01171, EC 1.3.1.44). Catalysed by enoyl-[acyl-carrier protein] reductase / trans-2-enoyl-CoA reductase (NAD+): OY559_00235.
* Crotonoyl-CoA <=> (S)-3-Hydroxybutanoyl-CoA. (S)-3-Hydroxybutanoyl-CoA <=> Crotonoyl-CoA + H2O (R03026, EC 4.2.1.150, 4.2.1.17). Catalysed by short-chain-enoyl-CoA hydratase: OY559_05805; 3-hydroxyacyl-CoA dehydrogenase / enoyl-CoA hydratase / 3-hydroxybutyryl-CoA epimerase: OY559_07500.
* (S)-3-Hydroxybutanoyl-CoA <=> Acetoacetyl-CoA. (S)-3-Hydroxybutanoyl-CoA + NAD+ <=> Acetoacetyl-CoA + NADH + H+ (R01975, EC 1.1.1.35). Catalysed by 3-hydroxyacyl-CoA dehydrogenase / enoyl-CoA hydratase / 3-hydroxybutyryl-CoA epimerase: OY559_07500; 3-hydroxyacyl-CoA dehydrogenase: OY559_10820.
* (S)-3-Hydroxybutanoyl-CoA <=> (R)-3-Hydroxybutanoyl-CoA (R03276, EC 5.1.2.3). Catalysed by 3-hydroxyacyl-CoA dehydrogenase / enoyl-CoA hydratase / 3-hydroxybutyryl-CoA epimerase: OY559_07500.
* (R)-3-Hydroxybutanoyl-CoA <=> Acetoacetyl-CoA. (R)-3-Hydroxybutanoyl-CoA + NADP+ <=> Acetoacetyl-CoA + NADPH + H+ (R01977, EC 1.1.1.36). Catalysed by acetoacetyl-CoA reductase: phbB (OY559_07955), phbB (OY559_07965).
* (R)-3-Hydroxybutanoyl-CoA <=> Poly-beta-hydroxybutyrate. n (R)-3-Hydroxybutanoyl-CoA <=> Poly-beta-hydroxybutyrate + n CoA (R04254, EC 2.3.1.304). Catalysed by poly[(R)-3-hydroxyalkanoate] polymerase subunit PhaC: OY559_12495; poly[(R)-3-hydroxyalkanoate] polymerase subunit PhaE: phaE (OY559_12500).
* Poly-beta-hydroxybutyrate <=> (R)-3-((R)-3-Hydroxybutanoyloxy)butanoate. Poly-beta-hydroxybutyrate + H2O <=> Poly[(R)-3-hydroxybutanoate]x + (R)-3-((R)-3-Hydroxybutanoyloxy)butanoate (R05118, EC 3.1.1.75). Catalysed by poly(3-hydroxybutyrate) depolymerase: phaZ (OY559_13870).
* (R)-3-((R)-3-Hydroxybutanoyloxy)butanoate <=> (R)-3-Hydroxybutanoate. (R)-3-((R)-3-Hydroxybutanoyloxy)butanoate + H2O <=> 2 (R)-3-Hydroxybutanoate (R00048, EC 3.1.1.22). Catalysed by hydroxybutyrate-dimer hydrolase: OY559_12510.
* Succinyl-CoA <=> Succinate. Succinyl-CoA + Acetate <=> Acetyl-CoA + Succinate (R10343, EC 2.8.3.18). Catalysed by succinyl-CoA:acetate CoA-transferase: OY559_04335.
